XMP biosynthesis via de novo pathway in Echinococcus multilocularis

Class: Purine metabolism. Proteins placed by automatic annotation (unreviewed entries).

Sub-pathway: XMP from IMP
Step 1 of 1: IMP dehydrogenase (EC 1.1.1.205). Genes: EmuJ_000120200 (A0A087VYN7)
  IMP + NAD(+) + H2O = XMP + NADH + H(+) [RHEA:11708]
